Regulon: Traes_2AS_5C7B75BC5 targets (part 2 of 2)
Species: Triticum aestivum
Database: PlantRegMap

Genes with the motif in their promoter, continued:
Traes_5DL_7D04C8E67 EPlTAEG00000009094 Traes_1BS_06F3A2D5D Traes_6AL_429F63CD2 Traes_4BS_B386725C0 Traes_1AL_22341B3351 Traes_7DS_20F65004A Traes_3AS_04BA4927F Traes_4AL_CF0AB0643 Traes_7BL_F5BD2E464 EPlTAEG00000001501 EPlTAEG00000001902 Traes_6AL_FECF23188 Traes_4DS_1A67E8B86 Traes_2AL_00BF6ABD2 Traes_4DS_78D5A1655 Traes_4BL_E73DF7876 Traes_2DL_A6D538F80 Traes_1AL_70F3FF07D Traes_5AS_2F13398E5 Traes_4BS_5353939DF TRAES3BF066700110CFD_g Traes_4DL_BE84679F7 Traes_3AL_1953CF160 EPlTAEG00000005770
Traes_6BL_8B5B10D54 EPlTAEG00000004591 Traes_6AL_169819CDF EPlTAEG00000006290 Traes_2DS_F2445CE9E Traes_7AL_EB3F7A0BF Traes_4DL_BA5A6A3DF Traes_5DS_E9FD09B0F EPlTAEG00000004961 Traes_2BS_164153611 TRAES3BF035100020CFD_g Traes_1DS_23F30242D Traes_5BL_C8AA97724 Traes_6DS_C87C427E3 Traes_5AS_D4E66CB38 Traes_2DL_25657E602 EPlTAEG00000009196 Traes_5DL_930CD7583 EPlTAEG00000008674 Traes_7DS_5F61859E4 Traes_1AL_FB0466848 Traes_4DS_8522964BE Traes_7AS_490301173 Traes_7DS_59FBF82F8 EPlTAEG00000001775
EPlTAEG00000005071 Traes_1AL_C1EF04361 Traes_5DS_B74DD88C8 Traes_5DS_3E26D1E6B Traes_2DL_1676068FB Traes_2AL_F39CAB37B TRAES3BF010600100CFD_g Traes_7BL_8F6C50B0B TRAES3BF099900110CFD_g Traes_7DL_DC88A2166 Traes_7BL_CEA4A206A EPlTAEG00000006830 EPlTAEG00000009429 Traes_4AL_A8EEBE537 Traes_2AL_D0E9D30CA Traes_6AL_9C9D677D4 Traes_2BL_5ACD2B04F EPlTAEG00000000670 EPlTAEG00000006364 EPlTAEG00000004425 Traes_1AL_DD4604320 EPlTAEG00000003166 EPlTAEG00000009574 EPlTAEG00000006379 Traes_4AL_DAEB3EBA5
Traes_3AL_7391E6FD4 EPlTAEG00000007425 Traes_2AL_5DC1B4A0F Traes_4DL_6A06FA4A1 Traes_7BL_A002364C5 Traes_2DL_E79ECCBC9 EPlTAEG00000001317 EPlTAEG00000008928 EPlTAEG00000003458 EPlTAEG00000005464 Traes_1BS_7F3F0F4EE EPlTAEG00000003691 Traes_3B_3D9440ED8 EPlTAEG00000005857 Traes_1DL_7717523DF TRAES3BF186500010CFD_RG Traes_4AS_DD48F481C Traes_5BS_BB5804383 Traes_1AL_8BC6D02D3 Traes_5BS_736E9D9B4 Traes_4DL_3D9786B06 EPlTAEG00000007363 EPlTAEG00000001528 Traes_1DL_BAED655BD Traes_5DL_B27B448B3
Traes_7BL_6FD921F98 Traes_1DL_048F54934 Traes_3DL_82308E49F Traes_5BL_8B9B2D843 Traes_4DS_486CF7DF0 TRAES3BF081300070CFD_g Traes_3AS_6205B0C3A Traes_5DL_EFA1D5718 EPlTAEG00000006534 TRAES3BF009500060CFD_g Traes_2BL_163E881AA EPlTAEG00000009488 Traes_6AS_4A74E9415 EPlTAEG00000007644 Traes_4AL_56B8D9731 EPlTAEG00000005015 Traes_4DS_0338DC118 EPlTAEG00000008434 EPlTAEG00000008867 Traes_2AS_0C87833C6 Traes_6AS_A2CEF41FA Traes_5DL_E209B0EDE TRAES3BF151500040CFD_g Traes_5BL_3503725F1 Traes_4AL_360D370FF
Traes_5BS_4B7CBAE3F Traes_2AL_9FD39E3F9 Traes_2BL_80C5AC1E6 Traes_5BL_05EA5B82C Traes_5DL_3F96C9566 Traes_4AS_9CDA229D8 Traes_5DS_9495DCAB6 EPlTAEG00000001801 Traes_1DL_ED54F5B27 Traes_5BL_5309F1C77 Traes_7DL_F652F42F0 EPlTAEG00000004127 Traes_4DS_DD1C9A30F Traes_7AS_D5D81566C Traes_5DL_33A7FAE43 Traes_2BS_9704A64CB Traes_4AL_6A6EC9A6A Traes_4BL_42D21F122 Traes_4AL_32D2FCD9E Traes_3DL_E355EEE1C TRAES3BF035400010CFD_g Traes_4BL_CB29C15C5 TRAES3BF136100020CFD_g Traes_5BL_AF67BF4C6 EPlTAEG00000000642
Traes_3DS_D6F53B637 EPlTAEG00000005690 EPlTAEG00000006524 Traes_2BS_6C1E65A63 Traes_7DL_17E4F54D4 TRAES3BF094200060CFD_g EPlTAEG00000003000 Traes_3DS_8C1A3108F EPlTAEG00000002968 EPlTAEG00000006305 Traes_6DS_F6C7E588F TRAES3BF090600010CFD_g Traes_4AL_A4FE91330 TRAES3BF002300100CFD_g Traes_2DL_4AA8E1AA9 Traes_2DS_2A961F39D Traes_2DS_91477C666 Traes_4BL_BD46D56B0 EPlTAEG00000004144 EPlTAEG00000007012 Traes_2DL_F2D3DED15 Traes_6AS_179DEDD57 Traes_5BL_CD0583CFE Traes_2DS_950360FF7 EPlTAEG00000008225
Traes_6DS_BCE24BE99 Traes_6AS_A2B4E1C84 Traes_4BS_5222C50FC EPlTAEG00000008202 Traes_5AL_E644A6A0B EPlTAEG00000003800 Traes_2BS_AF114B18C EPlTAEG00000003908 Traes_7DS_D4FF0E5A4 Traes_2AL_D3B2C21A7 EPlTAEG00000006948 Traes_5BL_21270EDFB Traes_1DS_826841555 Traes_1BS_573322FF1 EPlTAEG00000004366 Traes_2DL_52CDCA2D8 Traes_6BL_F6B73DE38 Traes_5BL_1B62B952D EPlTAEG00000007152 Traes_2BL_78139C29C TRAES3BF029700060CFD_g Traes_2BL_059F3503B Traes_6BL_E8F3B2953 Traes_5DL_7D14C1A38 Traes_2BS_2619205C7
Traes_4BL_F8586F8071 Traes_6BL_B095FC217 Traes_5DS_8C81EDC02 Traes_1BL_29510511D EPlTAEG00000000347 EPlTAEG00000004341 Traes_2DL_7038B6AC5 Traes_4DS_51D4A19F4 EPlTAEG00000008546 TRAES3BF134700010CFD_g Traes_6BL_B703F7F75 Traes_4BL_87A0339AD EPlTAEG00000008976 EPlTAEG00000004238 Traes_2BS_501C90841 Traes_7DL_7803A2E53 Traes_1BS_27C0A23DB Traes_5DL_A685120FD EPlTAEG00000000241 Traes_7AL_4636AD6B7 EPlTAEG00000006662 EPlTAEG00000001813 Traes_5BL_E87471CC0 Traes_2DS_0BF7C835A TRAES3BF020100050CFD_g
Traes_5AS_C3633DDD6 EPlTAEG00000005014 Traes_3DS_F43FE2C78 Traes_3DS_71D3F6E19 EPlTAEG00000005350 Traes_2DL_587BB20BF Traes_2DS_306726BB7 Traes_1DL_5DA82BD3E EPlTAEG00000004301 Traes_7BL_14CAD6B65 EPlTAEG00000008079 EPlTAEG00000004469 Traes_1BL_8575F8823 TRAES3BF100100090CFD_g Traes_1DL_41E7D2C4E EPlTAEG00000006324 Traes_7BL_88AC5B8F8 Traes_2BS_A87D49831 EPlTAEG00000002896 Traes_5BS_DE1BCB33F Traes_3AS_D6CBEB7BA Traes_2DL_F442822EF Traes_1AS_E14F4EB86 TRAES3BF057800010CFD_g Traes_2AL_5FA3B47E7
Traes_1AL_25D27E7E2 Traes_5BL_D4625FF94 Traes_6BS_EBFFF7CE5 EPlTAEG00000000793 Traes_2DS_99518997A EPlTAEG00000009081 Traes_6BL_99E9E45C0 TRAES3BF084900020CFD_g EPlTAEG00000006752 Traes_4AL_C003EBF58 Traes_6AS_4CD99BEFB2 Traes_1BL_469FA45C6 Traes_2BS_96BDA5D90 Traes_2AL_59959C979 Traes_1AL_1B5F51626 EPlTAEG00000009685 Traes_3AS_3532B7022 EPlTAEG00000004325 Traes_3DL_552E705B4 Traes_7AS_E62140C8E Traes_2BS_7727D5F59 Traes_4DL_1F7981855 Traes_2BS_F828BA5F4 Traes_3AL_8D3B2C3C2 Traes_4DL_B819BDB3C
Traes_3B_08348F0C2 Traes_5BL_63BF63D6D Traes_5DL_6997BB646 Traes_4BS_41CE5FA93 EPlTAEG00000007522 Traes_2DL_E484833C7 Traes_4BS_77D1E043F Traes_4AL_CBBD3F409 EPlTAEG00000007751 EPlTAEG00000003212 Traes_5BL_F6C7FAB1D Traes_1BS_D90AE739A EPlTAEG00000006498 Traes_6DS_AD8F57649 Traes_1BS_B61A9061D Traes_3DL_CD4569CE9 Traes_3AL_53C301C10 Traes_7DL_7E060300F EPlTAEG00000007075 Traes_2AL_394DE4161 Traes_1AL_6EE3AB1BA EPlTAEG00000004180 Traes_6DS_DAA89D248 Traes_5BS_F5CC380DC EPlTAEG00000003820
EPlTAEG00000008192 EPlTAEG00000009179 Traes_2BL_39CC15A11 Traes_1AL_FBEE851D3 Traes_7BL_BA181D2AD Traes_7AS_0F15B8F76 Traes_1AS_A8BA1F20D EPlTAEG00000008854 EPlTAEG00000004807 Traes_4DL_572286037 Traes_4DL_6EC380D91 Traes_7DL_2283597A7 EPlTAEG00000004332 Traes_4DS_EA656FA48 Traes_4DL_FD0E395E1 EPlTAEG00000008785 TRAES3BF021600280CFD_g EPlTAEG00000007068 Traes_4BL_F2DFDCC69 Traes_3DL_EBC6B3BE0 Traes_5BS_AD70A5AF7 Traes_5BS_875C0C642 Traes_1AL_F245CC03B Traes_5BS_718A5CC39 Traes_7AL_819EA90CB
Traes_7DS_E5EC5D7FA Traes_6AL_77CC09179 Traes_6BL_2B7CA3A9E Traes_7BL_7BECF695D Traes_4AS_B978C93FA EPlTAEG00000007946 EPlTAEG00000002251 Traes_7BS_E5216C55C Traes_2DS_814CDC3ED Traes_6AS_A80B0526C Traes_2DL_83CEF493B Traes_3AS_4700D89FC EPlTAEG00000007631 Traes_2AL_053EF8B61 EPlTAEG00000008170 Traes_4DL_8507B1800 Traes_2AL_4F71A8FB4 Traes_2DL_474460904 Traes_7DL_E72E480E5 EPlTAEG00000007218 Traes_5DS_AC5D29D23 Traes_2DS_C97FB6668 Traes_2AL_A85313383 Traes_6DS_7BDE4D0B8 Traes_1DS_70BCC8A8C
Traes_7BL_202D717CB Traes_5BL_9647964AF Traes_4DL_F6C1FD5B5 Traes_7DS_C5E9E7388 Traes_4AS_A31F05466 Traes_1AL_6241C7A36 Traes_2BL_86D6A2B63 Traes_1AL_4BF6C25E1 Traes_1AL_C64C85707 Traes_7AS_26F5EF091 EPlTAEG00000004457 Traes_2BS_17582E868 EPlTAEG00000009195 Traes_7AS_C7C98A042 Traes_5DL_FD04EBB2F Traes_2BS_DC737B3E0 Traes_7BL_4B34E4AB6 Traes_4DS_F6E1A4F88 Traes_4AS_94D7A563D Traes_3DL_E2DFB7A8A Traes_4BS_7A3875F22 Traes_7AL_7FD43A6C1 EPlTAEG00000002106 Traes_1DS_42A97921C Traes_3DS_414F31BBF
TRAES3BF040600020CFD_g Traes_4BL_7FC3E7CA8 EPlTAEG00000000781 EPlTAEG00000003093 EPlTAEG00000004293 Traes_4BS_23455E24F Traes_7DS_5F3927B68 Traes_2AS_7A4976FA9 TRAES3BF098400020CFD_g Traes_5DL_DC311D66A Traes_4AL_508BBC1E9 Traes_1BS_4A4C11587 Traes_1AS_3F456F015 EPlTAEG00000009752 Traes_1AL_A4B5C1474 Traes_6BS_A158B7679 EPlTAEG00000006725 EPlTAEG00000007851 Traes_5AL_EA9F6C15D Traes_2BS_5436E8D29 Traes_7BL_FBF8028AE EPlTAEG00000002950 EPlTAEG00000001444 EPlTAEG00000003781 EPlTAEG00000000431
Traes_7BS_4B7EAA36C Traes_3AS_2D5732E7E Traes_2DL_6371DA8EA Traes_6DL_B03FAFDA0 TRAES3BF007900010CFD_TG EPlTAEG00000006776 Traes_4BL_DA9AD1FFA Traes_6AL_9602983B3 Traes_7DS_2452C1E32 EPlTAEG00000003838 TRAES3BF003200100CFD_g TRAES3BF039600020CFD_TG TRAES3BF074500060CFD_g Traes_1BL_94AD6D467 EPlTAEG00000000536 Traes_5DL_31C810B28 Traes_6AS_A1CD1A773 Traes_6DS_BA41961BE Traes_5BL_15233F87E EPlTAEG00000004200 Traes_1AL_4A566CB1C Traes_5DL_3AEB546E0 EPlTAEG00000005466 Traes_2DS_B45446E6B Traes_2BS_17582E8681
Traes_4DS_6724E8B59 Traes_1DS_8F418C87C Traes_6AL_67A2F34E7 Traes_5AL_26DF5A2AA Traes_7BL_E5CFC3DCE EPlTAEG00000003609 Traes_7DS_D9008CC09 Traes_4BS_6859C6ECE TRAES3BF024300220CFD_g EPlTAEG00000009729 Traes_5BL_ED508277A EPlTAEG00000001115 Traes_4BL_9C9FAF62C EPlTAEG00000008716 TRAES3BF053500060CFD_g EPlTAEG00000009131 Traes_7AS_80C166BEE EPlTAEG00000007418 Traes_5BS_8212BF173 EPlTAEG00000000323 TRAES3BF033700010CFD_g EPlTAEG00000009197 Traes_6AS_3AC3DD191 Traes_5AS_03DDF6AEE Traes_5BL_1B226C077
Traes_6BL_5F6B4EE8B Traes_3DS_99FD5624C EPlTAEG00000009217 TRAES3BF186500020CFD_RG Traes_1AL_A090775E5 Traes_3AL_0DFD5BC9A Traes_7BL_2DE65A514 Traes_6DL_40EA00540 Traes_5AL_BEDEC21E2 EPlTAEG00000004707 Traes_2BL_5C6D1BF94 Traes_1DS_E08A804F71 Traes_1DL_6774DC69B Traes_7AS_AAC60B5EA Traes_2BL_77BBF07CE Traes_4DL_5E59FEDBF EPlTAEG00000004848 Traes_4AS_D9CD15A96 EPlTAEG00000006380 EPlTAEG00000007026 Traes_6DS_345C62BE6 Traes_7BL_4B606D794 EPlTAEG00000008147 Traes_4BS_29B89BEFF Traes_2DS_C2CFC5948
Traes_5BL_FF6260428 Traes_1DS_D1CE546A2 EPlTAEG00000009216 Traes_5BL_EC508841D TRAES3BF024700150CFD_g Traes_7BS_22A2136D6 Traes_4BL_3F96B7240 Traes_6AL_5013EBF38 EPlTAEG00000001621 EPlTAEG00000008273 Traes_3AL_09BDFC4B4 EPlTAEG00000002259 EPlTAEG00000008157 Traes_6DL_557D70172 Traes_6BS_9B8375BD6 EPlTAEG00000002115 TRAES3BF077600090CFD_g Traes_2BL_6C005030A EPlTAEG00000009238 Traes_5AL_00C198395 EPlTAEG00000008254 Traes_4BS_EF4C8D5D3 Traes_2AL_9B8C2A84D Traes_5BS_E4348114B Traes_6DL_56442C58D
Traes_2BS_72D57C569 Traes_2AL_BC713610A TRAES3BF029700010CFD_g Traes_1AL_59F8EBE4D Traes_6BS_E56B3C28D Traes_2AL_3CC660E21 TRAES3BF105800070CFD_g Traes_6DL_D5710F970 EPlTAEG00000002225 Traes_7DS_CF7992717 EPlTAEG00000008969 EPlTAEG00000007177 Traes_4BL_C73920853 Traes_1DS_4E5CD5170 Traes_5DS_48DF67A53 TRAES3BF086800130CFD_g EPlTAEG00000003601 Traes_2AL_236251E71 TRAES3BF057900020CFD_g Traes_2DS_B58658916 Traes_5BL_EF68B9D80 Traes_7BL_F18A4FF4F TRAES3BF267200020CFD_g Traes_6DS_89381881E Traes_4AL_85B9B7CDB1
Traes_7AL_4F1E01CA5 Traes_4AL_5DF356F5A Traes_2BS_43ED9166F Traes_3DS_961DA71F2 Traes_3DL_324BCC1F8 Traes_4DL_0B0E64053 Traes_2BL_F33ACFA9E Traes_5BL_DE0C53CE2 Traes_2DL_DEC20E38B EPlTAEG00000007001 Traes_5DL_4C2E23565 EPlTAEG00000003174 Traes_6AL_0471E355C Traes_7DL_E7CF485E3 EPlTAEG00000004810 EPlTAEG00000004455 EPlTAEG00000009564 Traes_3DS_D2540F724 EPlTAEG00000003123 Traes_2BL_715B06E9E Traes_2DL_872E194C2 EPlTAEG00000005814 EPlTAEG00000001800 EPlTAEG00000005360 Traes_6AS_96DADEE3D
Traes_2BS_F828BA5F41 TRAES3BF073700040CFD_g EPlTAEG00000003627 TRAES3BF066700090CFD_g Traes_4AS_F14B28642 Traes_6BL_3D04C0CF7 Traes_4BL_ABFD362B6 Traes_2BS_05B2DBD4A Traes_2BL_7D8D06323 Traes_2BL_D055B271C Traes_4BS_A401D7087 EPlTAEG00000007238 Traes_6AL_2063C3615 EPlTAEG00000007147 Traes_4DS_F99411F43 Traes_2BS_5ED43526C Traes_2BS_B2FA6EBBC EPlTAEG00000003133 EPlTAEG00000005441 EPlTAEG00000004778 Traes_3B_B67388A96 EPlTAEG00000002935 Traes_5DL_584FFBACE Traes_5BL_CF5A8348D EPlTAEG00000003979
Traes_3DL_BE780BE4A Traes_1AS_0988B4273 EPlTAEG00000006905 Traes_1AL_93E3B67231 Traes_2BL_FEE68EF64 Traes_5AL_A50F957AD EPlTAEG00000008276 Traes_2BS_8D96387E7 Traes_5AS_0D9786BD1 EPlTAEG00000008851 EPlTAEG00000008980 Traes_2BL_1E6422363 Traes_7DS_4BEB33A9B Traes_1AL_8EF2B803D Traes_7AS_4CD4C9685 TRAES3BF117100160CFD_g EPlTAEG00000002506 TRAES3BF110600010CFD_g Traes_6DL_DB1546316 Traes_4AS_C640E3746 Traes_2DS_AE68304C7 Traes_2AL_0A7C96966 Traes_5DL_DE6655871 Traes_4BS_8ECA5CA30 EPlTAEG00000005575
Traes_5DL_5C332C57E Traes_6BL_5A4379B6C Traes_5BL_FCB1625F3 Traes_5AS_501C8AE0D Traes_4DS_6F6CAA881 Traes_4BL_C6A3F5C8A Traes_4AS_49B136F0A EPlTAEG00000001420 Traes_3DL_EB2081A3C Traes_6BL_A250E7FA8 EPlTAEG00000006148 Traes_2AL_566FC8E6B Traes_2AL_2ECC27B75 Traes_6BL_CAFFA1EDD Traes_1DL_6FC2A3EE3 Traes_2AL_AD6923458 Traes_3AL_B363E684D1 Traes_4DS_39F851D36 EPlTAEG00000001000 Traes_2BS_E0BE8F2D1 Traes_2DS_B36DA22D7 EPlTAEG00000007715 Traes_5AL_5067926AD TRAES3BF077500050CFD_g Traes_7AL_96CE50D0D
EPlTAEG00000005284 Traes_4AL_A2CA22BE0 TRAES3BF078400020CFD_g EPlTAEG00000007234 EPlTAEG00000003931 Traes_4DL_1EA1CB86A Traes_4DS_71AA74F78 Traes_5BL_B66B801E5 Traes_5DL_1B279AAB0 EPlTAEG00000001571 Traes_7AL_6A30E603B Traes_7DL_65C8E924A EPlTAEG00000004081 TRAES3BF028200010CFD_TG EPlTAEG00000005311 Traes_2BL_BAB26D065 EPlTAEG00000008040 Traes_5BL_D08E8FE651 Traes_3AS_075D3EB21 Traes_1AS_8AF0BCC13 Traes_4DS_AAA25A43E Traes_7AS_3B5A02BF4 Traes_3AL_286D19F22 EPlTAEG00000004521 EPlTAEG00000009745
EPlTAEG00000007317 EPlTAEG00000000315 Traes_5DL_33BEF3CA3 Traes_6DL_92145AAF3 Traes_2BS_6DBBD382F Traes_1BS_2D4673CF1 Traes_7AS_9D4305585 TRAES3BF016000040CFD_g EPlTAEG00000000601 Traes_2DS_7290B1488 Traes_2DS_5E68FE040 Traes_5DS_B4D37C43E EPlTAEG00000004346 Traes_5BS_1DCDBA9A0 TRAES3BF031900080CFD_g Traes_7AL_7E1C0EDEE Traes_2BL_3C4C930A1 EPlTAEG00000008966 Traes_5BS_AFCAA8A89 EPlTAEG00000008425 Traes_6BL_12CACA992 Traes_1BS_EF9B74CB5 TRAES3BF078800030CFD_g EPlTAEG00000008578 Traes_2BS_E84E87A7B
TRAES3BF091900100CFD_g Traes_2BL_8AAE18C0B Traes_5DL_1472E3235 EPlTAEG00000000303 Traes_6BS_101A50628 EPlTAEG00000004820 Traes_3DL_92202CE15 Traes_6AS_E8EDBF80B Traes_3DL_A21349E26 EPlTAEG00000003440 Traes_5BS_B3EA386B9 EPlTAEG00000005937 Traes_2AS_BBDB88B17 Traes_2AL_5B6D378D4 Traes_1AL_93E07A334 EPlTAEG00000007164 Traes_2BS_EF5808E47 Traes_7AS_FDAB4F643 EPlTAEG00000007010 EPlTAEG00000004313 EPlTAEG00000008435 EPlTAEG00000009130 Traes_4BS_E175EFCE9 EPlTAEG00000002139 Traes_5BL_5312508C9
Traes_7DS_0862E65F9 EPlTAEG00000000908 EPlTAEG00000001276 EPlTAEG00000004195 Traes_1AL_5830C381D Traes_7BS_681629D49 Traes_5BL_02DC01B97 Traes_5AL_278B5C166 TRAES3BF010400520CFD_g Traes_5BL_D203F3948 Traes_2DL_FF063EA72 EPlTAEG00000009012 EPlTAEG00000000478 EPlTAEG00000000994 Traes_3DS_47EDC1C9D Traes_4BS_A05D1EF6F Traes_3DS_5A3D4802D Traes_4BL_3699B96BE EPlTAEG00000006259 Traes_2BL_5DEA439CE Traes_5BL_CC9E65237 EPlTAEG00000003599 TRAES3BF078000020CFD_g Traes_3DL_A775CF00E TRAES3BF112700030CFD_g
EPlTAEG00000008035 Traes_2BL_869FF78E4 EPlTAEG00000007770 Traes_5BL_9D7EC3321 Traes_1AL_E5C3EB7F0 Traes_3DS_EA46D06CA EPlTAEG00000006509 EPlTAEG00000000380 EPlTAEG00000008298 Traes_7DS_C2C01E050 EPlTAEG00000006004 TRAES3BF100300010CFD_g Traes_2BL_137976704 Traes_4BS_097C26EB0 TRAES3BF035200010CFD_g Traes_5BL_264CF5D38 Traes_5DL_932F7B825 EPlTAEG00000009285 Traes_7DS_52F11DADF Traes_4DL_FD010545A TRAES3BF123100010CFD_g Traes_1BL_9B33DAB0A Traes_6BS_9BE4E2745 EPlTAEG00000009218 Traes_2DL_6F03F05FA
EPlTAEG00000003442 Traes_6AS_D49E14BD2 Traes_2BL_07AD14DF5 EPlTAEG00000005287 EPlTAEG00000007198 EPlTAEG00000000985 Traes_5DL_1B10D9E0E EPlTAEG00000009495 EPlTAEG00000008992 Traes_6AS_65D5DA2A9 TRAES3BF066000030CFD_g Traes_3AS_95203E0F4 Traes_2AL_C853D1E7F EPlTAEG00000006121 Traes_7BS_B85913046 Traes_2BS_C55056B5B EPlTAEG00000002012 Traes_7BS_1A6D16C6B EPlTAEG00000004660 Traes_7BS_0B7C600F6 EPlTAEG00000005267 Traes_3AL_AF2E3CA73 Traes_2DS_48BB47A2F Traes_6AL_41323EB3D EPlTAEG00000005934
Traes_6BL_30B66B691 EPlTAEG00000008048 EPlTAEG00000002321 Traes_5BL_F17060A6D Traes_6BS_83D900B36 Traes_2DS_6584E8617 Traes_2DS_5A64DF2A7 TRAES3BF160500020CFD_g Traes_2AL_EF07BD9C9 EPlTAEG00000005901 EPlTAEG00000001128 Traes_5DL_BA9E03030 Traes_6DL_3D3FDADC9 Traes_2DS_F8222E044 Traes_3AL_1CA2BE36B Traes_6BL_96F726908 EPlTAEG00000009554 Traes_4BS_E58A215D1 Traes_6AS_ECC822BE0 Traes_4AL_C3FEE3FC8 Traes_4DS_C576EEA07 Traes_2BL_1EC425C26 Traes_2DL_060519447 Traes_3DL_55851D870 Traes_5DS_2A5895789
EPlTAEG00000001972 EPlTAEG00000006852 EPlTAEG00000004032 Traes_2AS_C573B4FF7 Traes_2DL_1F6ED4594 EPlTAEG00000002117 Traes_5BL_0C9E53191 EPlTAEG00000003261 EPlTAEG00000007997 Traes_2AL_0ADBF3D27 Traes_4DL_F25679CC3 Traes_5AL_A310D5FA2 Traes_5DL_15359816B Traes_3AL_252D5FBD2 Traes_2DL_798199645 EPlTAEG00000003362 Traes_2BL_A35156C50 TRAES3BF019000120CFD_g Traes_1BS_BCC3BFEBA Traes_5BS_D449D8AFA Traes_2AS_36A0A056A TRAES3BF010700070CFD_g EPlTAEG00000001595 Traes_2BS_167A31F21 Traes_6AL_E43079FB9
Traes_5AL_870287880 EPlTAEG00000007791 Traes_4AL_9B60B9843 EPlTAEG00000003250 Traes_6AL_B393E6BCC TRAES3BF144500010CFD_g Traes_1DS_390A3F5B1 Traes_4AS_A6F980547 EPlTAEG00000003509 Traes_7DS_A27852D81 EPlTAEG00000010164 Traes_1BL_DC5F376A2 EPlTAEG00000008642 TRAES3BF073600070CFD_g EPlTAEG00000008639 Traes_3DL_D6277566A Traes_1DS_9E77B6283 Traes_1BS_66A76DFC2 Traes_5BL_BB8D76E7B TRAES3BF048700070CFD_g Traes_7BL_97526A990 Traes_6AL_174253A75 Traes_3AL_5DC02A5FC EPlTAEG00000009504 Traes_5BL_BC39BD5B7
EPlTAEG00000005837 EPlTAEG00000000318 EPlTAEG00000005175 EPlTAEG00000003700 Traes_4DL_D7E96ABA9 Traes_4DS_847147C33 EPlTAEG00000009691 EPlTAEG00000006834 Traes_5BL_082C825BB Traes_2BS_04EF25AA7 EPlTAEG00000003153 Traes_7DS_325AA8A34 EPlTAEG00000004780 EPlTAEG00000001805 Traes_5AL_CE67E09FB EPlTAEG00000008624 TRAES3BF024700370CFD_g Traes_5BS_24E298C34 Traes_4AS_060E22DA0 EPlTAEG00000005322 EPlTAEG00000007516 EPlTAEG00000001024 Traes_5DS_36B803B13 Traes_2DS_4E48D1A97 TRAES3BF063400030CFD_g
TRAES3BF020100080CFD_g EPlTAEG00000009657 Traes_5AL_68844CE9B Traes_5DL_C43D3E77B Traes_5AL_6CD6F11E0 Traes_7BS_B613C2089 Traes_6DL_8C2792D32 EPlTAEG00000003280 Traes_3B_7E3AAD804 Traes_4AS_C59905097 Traes_6AS_90C614F01 Traes_6DS_ADB19C6E6 Traes_3AL_32530557B Traes_2BL_4DDD9601E Traes_2AL_2D0767012 EPlTAEG00000008252 EPlTAEG00000005511 EPlTAEG00000003918 EPlTAEG00000003642 EPlTAEG00000003950 Traes_7BL_B553952F5 Traes_5BL_CC8317627 Traes_1DS_83C89C0BF EPlTAEG00000008631 Traes_5BL_AE9200E0C
Traes_6DL_903B9DCBF EPlTAEG00000002140 EPlTAEG00000001983 Traes_5DL_FD34B82B5 Traes_7AL_3EBEF985E Traes_4DS_05CF930D1 Traes_2BS_62E19AC5C Traes_1BS_C03FFF7DF Traes_5BL_8D95292F9 TRAES3BF090300130CFD_g Traes_1AS_A25EED9EA EPlTAEG00000007169 Traes_6AL_8BA1FF8B2 Traes_2BL_4E0157603 Traes_7AL_7C2F5E19F Traes_7AL_BD3769424 Traes_2BL_397B83FB6 Traes_5AL_47A5714AB Traes_4AL_B94FB1FBA TRAES3BF085800050CFD_g Traes_7AS_BBD75E353 Traes_7AS_B67AF8F4D TRAES3BF066700040CFD_g Traes_5BL_FB4EDEA83 Traes_4BS_B924E6BC4
EPlTAEG00000008481 EPlTAEG00000001924 TRAES3BF090800040CFD_g Traes_7BL_C3CE8540D EPlTAEG00000001266 EPlTAEG00000000438 EPlTAEG00000006718 Traes_3DL_DD1062015 EPlTAEG00000008777 Traes_3B_885A0B1E8 Traes_5DL_3A49B7207 Traes_5AL_62E2DE406 Traes_2AS_04D7D387C EPlTAEG00000008951 TRAES3BF151500020CFD_g Traes_6BL_1392D6149 Traes_3DS_EBBE6E76C Traes_7DL_D7072989C EPlTAEG00000005340 Traes_4BL_56CAC194E Traes_4AL_CB455818E EPlTAEG00000001809 EPlTAEG00000003164 Traes_7BS_22A2136D61 EPlTAEG00000009180
Traes_3DL_CBD2F8833 Traes_4DS_68E31FCA6 EPlTAEG00000004037 Traes_1AL_968B97E50 Traes_5BL_DA36E44C41 EPlTAEG00000005649 EPlTAEG00000007072 TRAES3BF056300010CFD_NCG Traes_5DL_0FDAAD6B6 Traes_4BL_CE7F9BB27 Traes_6DL_AF6754420 EPlTAEG00000000891 EPlTAEG00000008299 Traes_6AS_5D6379E53 Traes_2BL_A6E213603 Traes_2DS_F1B8A8DFF EPlTAEG00000007835 EPlTAEG00000009013 Traes_7DS_36C49866A TRAES3BF066700100CFD_g TRAES3BF186900020CFD_g EPlTAEG00000004745 Traes_1DL_51D55CB2C Traes_1DS_54B3EABE1 Traes_2BL_69238FACA
Traes_7AS_BDE4D9057 Traes_5BL_0F3A986F9 EPlTAEG00000000562 Traes_6BL_9C67540FE1 Traes_2AL_606B35A92 Traes_4BS_8D508569E Traes_4DS_8BBA5B5A4 Traes_2BL_32F6D9AE4
